Pathway: Exopolysaccharide biosynthesis - Anaerocellum danielii
KEGG pathway cdan00543
Organism: Anaerocellum danielii (Prokaryotes > Bacteria > other Bacillota > Anaerocellum)
Projected from a reference pathway through KEGG orthologs, so not all of it need apply to this organism.
Class: Metabolism > Glycan biosynthesis and metabolism

## Genes
* epsC (SOJ16_002362): serine O-acetyltransferase EpsC [K00640; EC 2.3.1.30]
